Organism: Vanilla planifolia
Source: MapMan bin assignment (PLAZA 5.0)

Genes assigned to this bin (2):
- HPP92_015550
- HPP92_019902

MapMan bin: Protein translocation > plasmodesmata intercellular trafficking > regulatory protein (MPB2C)
Identifier: 23.6.2
Parent bin: Protein translocation > plasmodesmata intercellular trafficking
